Glycine biosynthesis in Chryseobacterium piscicola

Class: Amino-acid biosynthesis. Proteins placed by automatic annotation (unreviewed entries).

Sub-pathway: glycine from L-serine
Step 1 of 1: glycine hydroxymethyltransferase (EC 2.1.2.1). Genes: glyA (B0A70_00010, A0A1N7MGL9)
  (6R)-5,10-methylene-5,6,7,8-tetrahydrofolate + glycine + H2O = (6S)-5,6,7,8-tetrahydrofolate + L-serine [RHEA:15481]
